Protein biosynthesis > organelle machinery > mitochondrial ribosome > large ribosomal subunit proteome
Secale cereale, MapMan bin assignment (PLAZA 5.0)

Identifier: 17.7.1.1
Parent bin: Protein biosynthesis > organelle machinery > mitochondrial ribosome
Child terms with annotated genes: Protein biosynthesis > organelle machinery > mitochondrial ribosome > large ribosomal subunit proteome > component mtRPL1 (1); Protein biosynthesis > organelle machinery > mitochondrial ribosome > large ribosomal subunit proteome > component mtRPL10 or psRPL10 (5); Protein biosynthesis > organelle machinery > mitochondrial ribosome > large ribosomal subunit proteome > component mtRPL11 (2); Protein biosynthesis > organelle machinery > mitochondrial ribosome > large ribosomal subunit proteome > component mtRPL13 (2); Protein biosynthesis > organelle machinery > mitochondrial ribosome > large ribosomal subunit proteome > component mtRPL14 (2); Protein biosynthesis > organelle machinery > mitochondrial ribosome > large ribosomal subunit proteome > component mtRPL15 (1); Protein biosynthesis > organelle machinery > mitochondrial ribosome > large ribosomal subunit proteome > component mtRPL16 (1); Protein biosynthesis > organelle machinery > mitochondrial ribosome > large ribosomal subunit proteome > component mtRPL17 (2); Protein biosynthesis > organelle machinery > mitochondrial ribosome > large ribosomal subunit proteome > component mtRPL18 (4); Protein biosynthesis > organelle machinery > mitochondrial ribosome > large ribosomal subunit proteome > component mtRPL19 (2); Protein biosynthesis > organelle machinery > mitochondrial ribosome > large ribosomal subunit proteome > component mtRPL20 (2); Protein biosynthesis > organelle machinery > mitochondrial ribosome > large ribosomal subunit proteome > component mtRPL2-N-terminal (2); Protein biosynthesis > organelle machinery > mitochondrial ribosome > large ribosomal subunit proteome > component mtRPL21 (1); Protein biosynthesis > organelle machinery > mitochondrial ribosome > large ribosomal subunit proteome > component mtRPL22 (2); Protein biosynthesis > organelle machinery > mitochondrial ribosome > large ribosomal subunit proteome > component mtRPL23 (1); Protein biosynthesis > organelle machinery > mitochondrial ribosome > large ribosomal subunit proteome > component mtRPL24 (2); Protein biosynthesis > organelle machinery > mitochondrial ribosome > large ribosomal subunit proteome > component mtRPL27 (3); Protein biosynthesis > organelle machinery > mitochondrial ribosome > large ribosomal subunit proteome > component mtRPL28 (2); Protein biosynthesis > organelle machinery > mitochondrial ribosome > large ribosomal subunit proteome > component mtRPL29 (1); Protein biosynthesis > organelle machinery > mitochondrial ribosome > large ribosomal subunit proteome > component mtRPL30 (1); Protein biosynthesis > organelle machinery > mitochondrial ribosome > large ribosomal subunit proteome > component mtRPL33 (2); Protein biosynthesis > organelle machinery > mitochondrial ribosome > large ribosomal subunit proteome > component mtRPL36 (1); Protein biosynthesis > organelle machinery > mitochondrial ribosome > large ribosomal subunit proteome > component mtRPL2-C-terminal (2); Protein biosynthesis > organelle machinery > mitochondrial ribosome > large ribosomal subunit proteome > component mtRPL3 (1); Protein biosynthesis > organelle machinery > mitochondrial ribosome > large ribosomal subunit proteome > component mtRPL4 (3); Protein biosynthesis > organelle machinery > mitochondrial ribosome > large ribosomal subunit proteome > component mtRPL5 (3); Protein biosynthesis > organelle machinery > mitochondrial ribosome > large ribosomal subunit proteome > component mtRPL6 (3); Protein biosynthesis > organelle machinery > mitochondrial ribosome > large ribosomal subunit proteome > component mtRPL7/L12 (8); Protein biosynthesis > organelle machinery > mitochondrial ribosome > large ribosomal subunit proteome > component mtRPL9 (2)

Protein biosynthesis > organelle machinery > mitochondrial ribosome > large ribosomal subunit proteome > component mtRPL1 (1):
GWHGASIY040137

Protein biosynthesis > organelle machinery > mitochondrial ribosome > large ribosomal subunit proteome > component mtRPL10 or psRPL10 (5):
GWHGASIY000605, GWHGASIY000630, GWHGASIY008566, GWHGASIY025281, GWHGASIY038646

Protein biosynthesis > organelle machinery > mitochondrial ribosome > large ribosomal subunit proteome > component mtRPL11 (2):
GWHGASIY002059, GWHGASIY029981

Protein biosynthesis > organelle machinery > mitochondrial ribosome > large ribosomal subunit proteome > component mtRPL13 (2):
- GWHGASIY034091
- GWHGASIY034098

Protein biosynthesis > organelle machinery > mitochondrial ribosome > large ribosomal subunit proteome > component mtRPL14 (2):
GWHGASIY007688, GWHGASIY024254

Protein biosynthesis > organelle machinery > mitochondrial ribosome > large ribosomal subunit proteome > component mtRPL15 (1):
- GWHGASIY015758

Protein biosynthesis > organelle machinery > mitochondrial ribosome > large ribosomal subunit proteome > component mtRPL16 (1):
GWHGASIY001869

Protein biosynthesis > organelle machinery > mitochondrial ribosome > large ribosomal subunit proteome > component mtRPL17 (2):
- GWHGASIY016585
- GWHGASIY021515

Protein biosynthesis > organelle machinery > mitochondrial ribosome > large ribosomal subunit proteome > component mtRPL18 (4):
GWHGASIY014671 GWHGASIY000948 GWHGASIY018246 GWHGASIY014667

Protein biosynthesis > organelle machinery > mitochondrial ribosome > large ribosomal subunit proteome > component mtRPL19 (2):
- GWHGASIY019107
- GWHGASIY039954

Protein biosynthesis > organelle machinery > mitochondrial ribosome > large ribosomal subunit proteome > component mtRPL20 (2):
- GWHGASIY015866
- GWHGASIY004795

Protein biosynthesis > organelle machinery > mitochondrial ribosome > large ribosomal subunit proteome > component mtRPL2-N-terminal (2):
- GWHGASIY000147
- GWHGASIY000273

Protein biosynthesis > organelle machinery > mitochondrial ribosome > large ribosomal subunit proteome > component mtRPL21 (1):
GWHGASIY004953

Protein biosynthesis > organelle machinery > mitochondrial ribosome > large ribosomal subunit proteome > component mtRPL22 (2):
GWHGASIY000178, GWHGASIY006034

Protein biosynthesis > organelle machinery > mitochondrial ribosome > large ribosomal subunit proteome > component mtRPL23 (1):
GWHGASIY039098

Protein biosynthesis > organelle machinery > mitochondrial ribosome > large ribosomal subunit proteome > component mtRPL24 (2):
- GWHGASIY019439
- GWHGASIY021622

Protein biosynthesis > organelle machinery > mitochondrial ribosome > large ribosomal subunit proteome > component mtRPL27 (3):
GWHGASIY008481, GWHGASIY008484, GWHGASIY014606

Protein biosynthesis > organelle machinery > mitochondrial ribosome > large ribosomal subunit proteome > component mtRPL28 (2):
- GWHGASIY007877
- GWHGASIY007904

Protein biosynthesis > organelle machinery > mitochondrial ribosome > large ribosomal subunit proteome > component mtRPL29 (1):
GWHGASIY015259

Protein biosynthesis > organelle machinery > mitochondrial ribosome > large ribosomal subunit proteome > component mtRPL30 (1):
GWHGASIY005858

Protein biosynthesis > organelle machinery > mitochondrial ribosome > large ribosomal subunit proteome > component mtRPL33 (2):
GWHGASIY004335, GWHGASIY016038

Protein biosynthesis > organelle machinery > mitochondrial ribosome > large ribosomal subunit proteome > component mtRPL36 (1):
GWHGASIY029614

Protein biosynthesis > organelle machinery > mitochondrial ribosome > large ribosomal subunit proteome > component mtRPL2-C-terminal (2):
GWHGASIY000147, GWHGASIY000273

Protein biosynthesis > organelle machinery > mitochondrial ribosome > large ribosomal subunit proteome > component mtRPL3 (1):
- GWHGASIY014644

Protein biosynthesis > organelle machinery > mitochondrial ribosome > large ribosomal subunit proteome > component mtRPL4 (3):
GWHGASIY043104, GWHGASIY029479, GWHGASIY043234

Protein biosynthesis > organelle machinery > mitochondrial ribosome > large ribosomal subunit proteome > component mtRPL5 (3):
GWHGASIY010354 GWHGASIY022781 GWHGASIY035023

Protein biosynthesis > organelle machinery > mitochondrial ribosome > large ribosomal subunit proteome > component mtRPL6 (3):
- GWHGASIY018468
- GWHGASIY024981
- GWHGASIY026560

Protein biosynthesis > organelle machinery > mitochondrial ribosome > large ribosomal subunit proteome > component mtRPL7/L12 (8):
- GWHGASIY004513
- GWHGASIY007005
- GWHGASIY007246
- GWHGASIY014267
- GWHGASIY014268
- GWHGASIY018565
- GWHGASIY031541
- GWHGASIY031543

Protein biosynthesis > organelle machinery > mitochondrial ribosome > large ribosomal subunit proteome > component mtRPL9 (2):
GWHGASIY006960, GWHGASIY043192
